# Nucleotide metabolism > pyrimidines > de novo biosynthesis > aspartate transcarbamoylase

Organism: Oropetium thomaeum
Source: MapMan bin assignment (PLAZA 5.0)

Genes assigned to this bin (1):
- Ot_Chr9_g13879

Identifier: 6.2.1.2
Parent bin: Nucleotide metabolism > pyrimidines > de novo biosynthesis
